Nucleotide excision repair - Vibrio mediterranei
KEGG pathway vsh03420
Organism: Vibrio mediterranei (Prokaryotes > Bacteria > other Gammaproteobacteria > Vibrio)
Projected from a reference pathway through KEGG orthologs, so not all of it need apply to this organism.
Class: Genetic Information Processing > Replication and repair

Nucleotide excision repair (NER) is a mechanism to recognize and repair bulky DNA damage caused by compounds, environmental carcinogens, and exposure to UV-light. In humans hereditary defects in the NER pathway are linked to at least three diseases: xeroderma pigmentosum (XP), Cockayne syndrome (CS), and trichothiodystrophy (TTD). The repair of damaged DNA involves at least 30 polypeptides within two different sub-pathways of NER known as transcription-coupled repair (TCR-NER) and global genome repair (GGR-NER). TCR refers to the expedited repair of lesions located in the actively transcribed strand of genes by RNA polymerase II (RNAP II). In GGR-NER the first step of damage recognition involves XPC-hHR23B complex together with XPE complex (in prokaryotes, uvrAB complex). The following steps of GGR-NER and TCR-NER are similar.

Genes:
* BSZ05_00950: transcription-repair coupling factor [K03723; EC 5.6.2.4]
* BSZ05_08905: excinuclease ABC subunit A [K03701]
* BSZ05_01180: excinuclease ABC subunit B [K03702]
* BSZ05_16285: excinuclease ABC subunit B [K03702]
* BSZ05_00435: excinuclease ABC subunit C [K03703]
* BSZ05_05920: DNA helicase II [K03657; EC 5.6.2.4]
* BSZ05_24505: ATP-dependent DNA helicase [K03657; EC 5.6.2.4]
* BSZ05_06980: DNA polymerase I [K02335; EC 2.7.7.7]
* ligA (BSZ05_10175): DNA ligase (NAD(+)) LigA [K01972; EC 6.5.1.2]
